Ubiquinone and other terpenoid-quinone biosynthesis - Corynebacterium maris
KEGG pathway cmd00130
Organism: Corynebacterium maris (Prokaryotes > Bacteria > Actinomycetota > Corynebacterium)
The steps and any description are KEGG's general ones. This genome's genes are matched to them by orthology.
Class: Metabolism > Metabolism of cofactors and vitamins

Ubiquinone (UQ), also called coenzyme Q, and plastoquinone (PQ) are electron carriers in oxidative phosphorylation and photosynthesis, respectively. The quinoid nucleus of ubiquinone is derived from the shikimate pathway; 4-hydroxybenzoate is directly formed from chorismate in bacteria, while it can be formed from either chorismate or tyrosine in yeast. The following biosynthesis of terpenoid moiety involves reactions of prenylation, decarboxylation, and three hydroxylations alternating with three methylations. The order of these reactions are somewhat different between bacteria and yeast. Phylloquinone (vitamin K1), menaquinone (vitamin K2), and tocopherol (vitamin E) are fat-soluble vitamins. Phylloquinone is a compound present in all photosynthetic plants serving as a cofactor for photosystem I-mediated electron transport. Menaquinone is an obligatory component of the electron-transfer pathway in bacteria.

Menaquinone biosynthesis, chorismate (+ polyprenyl-PP) => menaquinol (module M00116, partly present):
1. Chorismate <=> Isochorismate (R01717, EC 5.4.4.2). Catalysed by isochorismate synthase: B841_06095.
2. Isochorismate => 2-Succinyl-5-enolpyruvyl-6-hydroxy-3-cyclohexene-1-carboxylate. Isochorismate + 2-Oxoglutarate <=> 2-Succinyl-5-enolpyruvyl-6-hydroxy-3-cyclohexene-1-carboxylate + CO2 (R08165, EC 2.2.1.9). Catalysed by 2-succinyl-5-enolpyruvyl-6-hydroxy-3-cyclohexene-1-carboxylate synthase: B841_02285.
3. 2-Succinyl-5-enolpyruvyl-6-hydroxy-3-cyclohexene-1-carboxylate => (1R,6R)-6-Hydroxy-2-succinylcyclohexa-2,4-diene-1-carboxylate. Reaction R08166. No gene is listed for this step.
4. (1R,6R)-6-Hydroxy-2-succinylcyclohexa-2,4-diene-1-carboxylate => 2-Succinylbenzoate. 2-Succinylbenzoate + H2O <=> (1R,6R)-6-Hydroxy-2-succinylcyclohexa-2,4-diene-1-carboxylate (R04031, EC 4.2.1.113). Catalysed by o-succinylbenzoate synthase: B841_02265.
5. 2-Succinylbenzoate => 2-Succinylbenzoyl-CoA. ATP + 2-Succinylbenzoate + CoA <=> AMP + Diphosphate + 2-Succinylbenzoyl-CoA (R04030, EC 6.2.1.26). Catalysed by o-succinylbenzoate---CoA ligase: B841_02225.
6. 2-Succinylbenzoyl-CoA <=> 1,4-Dihydroxy-2-naphthoyl-CoA. 2-Succinylbenzoyl-CoA <=> 1,4-Dihydroxy-2-naphthoyl-CoA + H2O (R07263, EC 4.1.3.36). Catalysed by naphthoate synthase: B841_02250.
7. 1,4-Dihydroxy-2-naphthoyl-CoA => 1,4-Dihydroxy-2-naphthoate. Reaction R07262. No gene is listed for this step.
8. 1,4-Dihydroxy-2-naphthoate + all-trans-Polyprenyl diphosphate => Demethylmenaquinol. all-trans-Polyprenyl diphosphate + 1,4-Dihydroxy-2-naphthoate <=> Demethylmenaquinol + Diphosphate + CO2 (R10757, EC 2.5.1.74). Catalysed by 1,4-dihydroxy-2-naphthoate polyprenyltransferase: B841_02215.
9. Demethylmenaquinol => Menaquinol. Demethylmenaquinol + S-Adenosyl-L-methionine <=> Menaquinol + S-Adenosyl-L-homocysteine (R09736, EC 2.1.1.163). Catalysed by demethylmenaquinone methyltransferase / 2-methoxy-6-polyprenyl-1,4-benzoquinol methylase: ubiE (B841_02300).

Further reactions:
2-Methoxy-6-all-trans-polyprenyl-1,4-benzoquinol => 5-Methoxy-2-methyl-3-(all-trans-polyprenyl)benzene-1,4-diol. S-Adenosyl-L-methionine + 2-Methoxy-6-all-trans-polyprenyl-1,4-benzoquinol <=> S-Adenosyl-L-homocysteine + 5-Methoxy-2-methyl-3-(all-trans-polyprenyl)benzene-1,4-diol (R09737, EC 2.1.1.201). Catalysed by demethylmenaquinone methyltransferase / 2-methoxy-6-polyprenyl-1,4-benzoquinol methylase: ubiE.
2-Polyprenyl-6-methoxy-1,4-benzoquinone + S-Adenosyl-L-methionine <=> 2-Polyprenyl-3-methyl-6-methoxy-1,4-benzoquinone + S-Adenosyl-L-homocysteine (R08774). Catalysed by demethylmenaquinone methyltransferase / 2-methoxy-6-polyprenyl-1,4-benzoquinol methylase: ubiE.
